EMBL GEMs Actinoplanes derwentensis DSM 43941: Methylglyoxal Metabolism
Organism: Actinoplanes derwentensis DSM 43941
5 reactions and 11 genes.
The model file names no subsystems; reactions are grouped by the subsystem or pathway that their identifiers have in BiGG, VMH, KEGG or MetaCyc, so a group may be only a fragment of its pathway.

1. Methylglyoxal synthase (MGSA), EC 4.2.3.3
   Dihydroxyacetone phosphate → Methylglyoxal + Phosphate  (cytosol)
   Genes: WP_092554094.1 (can also be spontaneous)

2. Aldose reductase (methylglyoxal) (ALR2), EC 1.1.1.-
   H+ + Methylglyoxal + NADPH → Acetol + NADP+  (cytosol)
   Genes: WP_092541892.1 or WP_092543577.1 or WP_092547303.1 or WP_092556311.1

3. L-Lactaldehyde:NADP+ 1-oxidoreductase (LALDO3), EC 1.2.1.49
   H+ + Methylglyoxal + NADPH → L-Lactaldehyde + NADP+  (cytosol)
   Genes: WP_092544053.1

4. Lactoylglutathione lyase (LGTHL), EC 4.4.1.5
   Reduced glutathione + Methylglyoxal → (R)-S-Lactoylglutathione  (cytosol)
   Genes: WP_092542826.1 or WP_092545457.1

5. Hydroxyacylglutathione hydrolase (GLYOX), EC 3.1.2.6
   H2O + (R)-S-Lactoylglutathione → Reduced glutathione + H+ + D-Lactate  (cytosol)
   Genes: WP_092546491.1 or WP_092555687.1 or WP_092558487.1